Pyridoxal 5'-phosphate salvage in Pseudozyma hubeiensis SY62

Class: Cofactor metabolism. Proteins placed by automatic annotation (unreviewed entries).

Other members. Genes: PHSY_005185 (R9P8C5)
